# Mrc1
Organism: Rattus norvegicus

Ligands in cell-cell communication lists:
1. Psap (Prosaposin): listed by ConnectomeDB2025; inferred from the human pair; PMID 9707421
2. Ptprc (Receptor-type tyrosine-protein phosphatase C): listed by ConnectomeDB2025; inferred from the human pair; PMID 27601670